Carbohydrate-active enzymes of one genome, by CAZy family (locus or protein name [GenBank protein]).
Glycoside Hydrolases (GH) in 21 proteins; GlycosylTransferases (GT) in 36 proteins; Carbohydrate Esterases (CE) in 10 proteins; Auxiliary Activitys (AA) in 2 proteins; Carbohydrate-Binding Modules (CBM) in 12 proteins

GH1
  CG475_004905 [AWC64098.1]
  CG475_006965 [AWC64459.1]
GH4
  CG475_020985 [AWC66898.1]
GH13
  CG475_015525 [AWC65942.1]
  CG475_005380 [AWC64179.1]
  CG475_002265 [AWC63664.1]
GH18+CBM2
  CG475_002355 [AWC63681.1]
GH23
  CG475_022510 [AWC67331.1]
  CG475_007955 [AWC64640.1]
GH25
  CG475_009750 [AWC64952.1]
  CG475_012480 [AWC65396.1]
  CG475_016640 [AWC66150.1]
GH73
  CG475_019335 [AWC67281.1]
  CG475_008245 [AWC64691.1]
GH126
  CG475_021015 [AWC66903.1]
GH170
  CG475_004255 [AWC63990.1]
  CG475_004120 [AWC63966.1]
GT1
  CG475_008935 [AWC64815.1]
  CG475_008940 [AWC64816.1]
GT2
  CG475_021970 [AWC67086.1]
  CG475_005670 [AWC67174.1]
  CG475_021955 [AWC67083.1]
  CG475_009470 [AWC67203.1]
  CG475_005690 [AWC67175.1]
  CG475_021240 [AWC66945.1]
  CG475_021080 [AWC66916.1]
  CG475_021940 [AWC67080.1]
  CG475_006600 [AWC67182.1]
GT2+GT2
  CG475_010600 [AWC65094.1]
  CG475_010605 [AWC65095.1]
  CG475_010280 [AWC65042.1]
GT4
  CG475_011770 [AWC65283.1]
  CG475_011750 [AWC65281.1]
  CG475_021905 [AWC67074.1]
  CG475_007430 (BshA) [AWC64544.1]
GT5
  CG475_019605 [AWC66680.1]
GT26
  CG475_021900 [AWC67073.1]
GT28
  CG475_002705 [AWC63745.1]
  CG475_009705 [AWC64943.1]
  CG475_014695 (MurG) [AWC65791.1]
GT35
  CG475_019600 [AWC66679.1]
GT51
  CG475_005110 [AWC64133.1]
  CG475_009760 [AWC64953.1]
  CG475_002960 [AWC63776.1]
  CG475_021715 [AWC67036.1]
  CG475_007035 [AWC64471.1]
  CG475_007500 [AWC64557.1]
GT102
  CG475_009475 [AWC64908.1]
GT119
  CG475_014700 [AWC67244.1]
  CG475_015170 [AWC65874.1]
  CG475_004540 [AWC64044.1]
  CG475_016235 [AWC66074.1]
  CG475_005625 [AWC64224.1]
CE4
  CG475_015435 [AWC65924.1]
  CG475_020965 [AWC66895.1]
  CG475_011405 [AWC65219.1]
  CG475_000870 (PdaB) [AWC63448.1]
  CG475_002585 (PdaA) [AWC63722.1]
  CG475_013085 [AWC65504.1]
  CG475_008585 [AWC64751.1]
  CG475_014180 [AWC65692.1]
CE9
  CG475_015720 (NagA) [AWC67257.1]
CE14
  CG475_007425 (Bshb1) [AWC64543.1]
AA10
  CG475_010955 [AWC65155.1]
AA10+CBM5
  CG475_012425 [AWC65385.1]
CBM34+GH13
  CG475_015520 [AWC65941.1]
CBM50
  CG475_017740 [AWC66353.1]
  CG475_007185 [AWC64499.1]
  CG475_017920 (SpoviD) [AWC66383.1]
  CG475_007150 [AWC64493.1]
CBM50+CBM50
  CG475_010420 [AWC65063.1]
CBM50+CBM50+GH18
  CG475_013025 [AWC65494.1]
CBM68+CBM48+GH13
  CG475_018940 (PulA) [AWC66562.1]
CBMnc+GH13
  CG475_019620 [AWC66683.1]

Name of this entry: Bacillus cytotoxicus CH_39.